One subsystem of EMBL GEMs Teredinibacter turnerae T7901, a genome-scale metabolic model of Teredinibacter turnerae T7901: 12 reactions and 15 genes.
The model file names no subsystems; reactions are grouped by the subsystem or pathway that their identifiers have in BiGG, VMH, KEGG or MetaCyc, so a group may be only a fragment of its pathway.

1. Aspartate kinase, EC 2.7.2.4
   L-Aspartate + ATP <=> 4-Phospho-L-aspartate + ADP  (cytosol)
   Genes: WKI13_RS05890 [WP_015818832_1] or WP_015819433.1

2. Aspartate-semialdehyde dehydrogenase, EC 1.2.1.11
   L-Aspartate 4-semialdehyde + Nicotinamide adenine dinucleotide phosphate + Phosphate <=> 4-Phospho-L-aspartate + H+ + Nicotinamide adenine dinucleotide phosphate - reduced  (cytosol)
   Genes: WP_015818862.1

3. L-allo-threonine dehydrogenase, EC 1.1.1.381
   L-Allo-threonine + Nicotinamide adenine dinucleotide phosphate <=> L-2-Amino-3-oxobutanoate + H+ + Nicotinamide adenine dinucleotide phosphate - reduced  (cytosol)
   Genes: WP_015819874.1

4. Homoserine dehydrogenase (NADPH), EC 1.1.1.3
   L-Homoserine + Nicotinamide adenine dinucleotide phosphate <=> L-Aspartate 4-semialdehyde + H+ + Nicotinamide adenine dinucleotide phosphate - reduced  (cytosol)
   Genes: WP_015820722.1

5. Dihydrodipicolinate synthase
   L-Aspartate 4-semialdehyde + Pyruvate => 2,3-Dihydrodipicolinate + H+ + 2 H2O  (cytosol)
   Genes: WP_015817398.1

6. Dihydrodipicolinate reductase (NADPH), EC 1.3.1.26
   2,3-Dihydrodipicolinate + H+ + Nicotinamide adenine dinucleotide phosphate - reduced => Nicotinamide adenine dinucleotide phosphate + 2,3,4,5-Tetrahydrodipicolinate  (cytosol)
   Genes: WP_015819836.1

7. Tetrahydrodipicolinate succinylase, EC 2.3.1.117
   H2O + Succinyl-CoA + 2,3,4,5-Tetrahydrodipicolinate => Coenzyme A + N-Succinyl-2-L-amino-6-oxoheptanedioate  (cytosol)
   Genes: WP_015817028.1 or WP_015820275.1

8. Succinyldiaminopimelate transaminase, EC 2.6.1.17
   2-Oxoglutarate + N-Succinyl-LL-2,6-diaminoheptanedioate <=> L-Glutamate + N-Succinyl-2-L-amino-6-oxoheptanedioate  (cytosol)
   Genes: WP_015818896.1

9. Succinyl-diaminopimelate desuccinylase, EC 3.5.1.18
   H2O + N-Succinyl-LL-2,6-diaminoheptanedioate => LL-2,6-Diaminoheptanedioate + Succinate  (cytosol)
   Genes: WP_015817454.1 or WP_015819279.1

10. Diaminopimelate epimerase, EC 5.1.1.7
   LL-2,6-Diaminoheptanedioate <=> Meso-2,6-Diaminoheptanedioate  (cytosol)
   Genes: WP_015819049.1

11. Diaminopimelate decarboxylase, EC 4.1.1.20
   Meso-2,6-Diaminoheptanedioate + H+ => CO2 + L-Lysine  (cytosol)
   Genes: WP_015820531.1

12. Threonine synthase, EC 4.2.3.1
   H2O + O-Phospho-L-homoserine => Phosphate + L-Threonine  (cytosol)
   Genes: WP_015817374.1

Subsystem: Threonine and Lysine Metabolism